A KEGG organism pathway
Organism: Novilysobacter ciconiae (Prokaryotes > Bacteria > other Gammaproteobacteria > Novilysobacter)
Projected from a reference pathway through KEGG orthologs, so not all of it need apply to this organism.
Only part of this genome's gene assignments is listed here.

[Reaction sequence 1]
1. Phosphatidate => CDP-diacylglycerol. CTP + Phosphatidate <=> Diphosphate + CDP-diacylglycerol (R01799, EC 2.7.7.41). Catalysed by phosphatidate cytidylyltransferase: INQ41_09375.
2. CDP-diacylglycerol => Phosphatidylserine. CDP-diacylglycerol + L-Serine <=> CMP + Phosphatidylserine (R01800, EC 2.7.8.8). Catalysed by CDP-diacylglycerol---serine O-phosphatidyltransferase: pssA (INQ41_02145), pssA (INQ41_06130).
3. Phosphatidylserine => Phosphatidylethanolamine. Phosphatidylserine <=> Phosphatidylethanolamine + CO2 (R02055, EC 4.1.1.65). Catalysed by phosphatidylserine decarboxylase: psd (INQ41_08560).

[Further reactions]
- 1,2-Diacyl-sn-glycerol => Phosphatidate. ATP + 1,2-Diacyl-sn-glycerol <=> ADP + Phosphatidate (R02240, EC 2.7.1.107). Catalysed by diacylglycerol kinase (ATP): INQ41_10730.
- Phosphatidylcholine => 1-Acyl-sn-glycero-3-phosphocholine. Phosphatidylcholine + H2O <=> 1-Acyl-sn-glycero-3-phosphocholine + Fatty acid (R01315, EC 3.1.1.4). Catalysed by phospholipase A1/A2: INQ41_06065.
- Phosphatidylcholine => 2-Acyl-sn-glycero-3-phosphocholine. Phosphatidylcholine + H2O <=> 2-Acyl-sn-glycero-3-phosphocholine + Fatty acid (R01316, EC 3.1.1.32). Catalysed by phospholipase A1/A2: INQ41_06065.
- sn-Glycerol 3-phosphate <=> Glycerone phosphate. sn-Glycerol 3-phosphate + NAD+ <=> Glycerone phosphate + NADH + H+ (R00842, EC 1.1.1.94). Catalysed by glycerol-3-phosphate dehydrogenase (NAD(P)+): INQ41_00475.
- sn-Glycerol 3-phosphate <=> Glycerone phosphate. sn-Glycerol 3-phosphate + NADP+ <=> Glycerone phosphate + NADPH + H+ (R00844, EC 1.1.1.94). Catalysed by glycerol-3-phosphate dehydrogenase (NAD(P)+): INQ41_00475.
- sn-Glycerol 3-phosphate => 1-Acyl-sn-glycerol 3-phosphate. sn-Glycerol 3-phosphate + Acyl-CoA <=> 1-Acyl-sn-glycerol 3-phosphate + CoA (R00851, EC 2.3.1.15). Catalysed by glycerol-3-phosphate O-acyltransferase: plsB (INQ41_12360).
- Phosphatidylserine => 2-Acyl-sn-glycero-3-phosphoserine. Phosphatidylserine + H2O <=> 2-Acyl-sn-glycero-3-phosphoserine + Fatty acid (R04034, EC 3.1.1.32). Catalysed by phospholipase A1/A2: INQ41_06065.
- Phosphatidylethanolamine => 1-Acyl-sn-glycero-3-phosphoethanolamine. Phosphatidylethanolamine + H2O <=> 1-Acyl-sn-glycero-3-phosphoethanolamine + Fatty acid (R02053, EC 3.1.1.4). Catalysed by phospholipase A1/A2: INQ41_06065.
- Phosphatidylethanolamine => 2-Acyl-sn-glycero-3-phosphoethanolamine. Phosphatidylethanolamine + H2O <=> 2-Acyl-sn-glycero-3-phosphoethanolamine + Fatty acid (R02054, EC 3.1.1.32). Catalysed by phospholipase A1/A2: INQ41_06065.
- CDP-diacylglycerol => Phosphatidylglycerophosphate. CDP-diacylglycerol + sn-Glycerol 3-phosphate <=> CMP + Phosphatidylglycerophosphate (R01801, EC 2.7.8.5). Catalysed by CDP-diacylglycerol---glycerol-3-phosphate 3-phosphatidyltransferase: pgsA (INQ41_08250).
- Phosphatidylglycerophosphate => Phosphatidylglycerol. Phosphatidylglycerophosphate + H2O <=> Phosphatidylglycerol + Orthophosphate (R02029, EC 3.1.3.27). Catalysed by phosphatidylglycerophosphatase C: INQ41_11210.

Name of this pathway: Glycerophospholipid metabolism - Novilysobacter ciconiae
KEGG pathway lcic00564
Class: Metabolism > Lipid metabolism

[Modules complete in this genome]
- Phosphatidylethanolamine (PE) biosynthesis, PA => PS => PE (M00093)
